Organism: Mus musculus (translated from human by orthology)
Evidence: text mining, prediction, high-throughput screens or automatic expansion of pathway diagrams; not curated as such by hand

Text-mined or predicted regulation:
1. Transcription factors without a cited paper, each regulates transcription of [this gene product]: Cebpa, Ctcf, E2f1, Egr1, Fos, Foxa1, Gata3, Hnf4a, Stat1, Tfap2c [PAZAR, DoRothEA confidence D]; Kmt2a, Nfe2l1 [ReMap, DoRothEA confidence D]

Target: Hsdl2
Identifier: Q2TPA8
Protein name: Hydroxysteroid dehydrogenase-like protein 2